Organism: Sulfitobacter delicatus. Proteins placed by automatic annotation (unreviewed entries).

Sub-pathway: heme O from protoheme
Step 1 of 1: heme o synthase (EC 2.5.1.141). Genes: ctaB (SAMN04489759_102492, A0A1G7MAA3)
  heme b + (2E,6E)-farnesyl diphosphate + H2O = Fe(II)-heme o + diphosphate [RHEA:28070]

Pathway: heme O biosynthesis (porphyrin-containing compound metabolism) in Sulfitobacter delicatus.
